A KEGG organism pathway
Organism: Veillonella orientalis (Prokaryotes > Bacteria > other Bacillota > Veillonella)
Genes are placed on KEGG's reference pathway by orthology. The organism may not use every step.

## Genes
* VEIS_15410: thiosulfate sulfurtransferase [K01011; EC 2.8.1.1, 2.8.1.2]
* mnmA (VEIS_06240): (GenBank) tRNA-specific 2-thiouridylase MnmA [K00566; EC 2.8.1.13]
* moaA (VEIS_10440): (GenBank) cyclic pyranopterin monophosphate synthase [K03639; EC 4.1.99.22]
* VEIS_04850: cyclic pyranopterin monophosphate synthase MoaC [K03637; EC 4.6.1.17]
* moaB (VEIS_13470): (GenBank) molybdenum cofactor biosynthesis protein B [K03638; EC 2.7.7.75]

Name of this pathway: Sulfur relay system - Veillonella orientalis
KEGG pathway vor04122
Class: Genetic Information Processing > Folding, sorting and degradation

Ubiquitin and ubiquitin-like proteins (Ubls) are signalling messengers that control many cellular functions, such as cell proliferation, apoptosis, and DNA repair. It is suggested that Ub-protein modification evolved from prokaryotic sulfurtransfer systems. Molybdenum cofactor (Moco) and thiamin are sulfur-containing cofactors whose biosynthesis includes a key sulfur transfer step that uses unique sulfur carrier proteins, MoaD and ThiS. Ubiquitin, MoaD, and ThiS are all structurally related proteins whose C-termini are activated through adenylation by homologous E1-like enzymes. s2T biosynthesis may share similar chemistry with Moco and thiamin synthesis. In Saccharomyces cerevisiae, Urm1 and Uba4 function as part of a ubl protein conjugation system, though they have sequence homology to bacterial sulfur-transfer enzymes and the ability to function in sulfur transfer.
